Cytoskeleton organisation > microtubular network > alpha-beta-Tubulin heterodimer > component beta-Tubulin
Sorghum bicolor, MapMan bin assignment (PLAZA 5.0)

Identifier: 20.1.1.2
Parent bin: Cytoskeleton organisation > microtubular network > alpha-beta-Tubulin heterodimer

Genes assigned to this bin (8):
LOC8061601, LOC8076107, LOC8084157, LOC110433857, LOC8082412, LOC8059525, LOC8057201, Sobic.009G137600
